# CIAPIN1
Organism: Homo sapiens
Evidence: text mining, prediction, high-throughput screens or automatic expansion of pathway diagrams; not curated as such by hand
Identifier: Q6FI81
Protein name: Anamorsin

Text-mined or predicted regulation:
Transcription factors without a cited paper, each regulates transcription of CIAPIN1: BRCA1, ELF1, TAF1, YY1, ZBTB33 [ENCODE-proximal]; CTCF, ETS1, GATA2, GATA3, HNF4A, STAT1, TFAP2C [PAZAR, DoRothEA confidence D]